# Homologous recombination - Colwellia psychrerythraea
KEGG pathway cps03440
Organism: Colwellia psychrerythraea (Prokaryotes > Bacteria > other Gammaproteobacteria > Colwellia)
Projected from a reference pathway through KEGG orthologs, so not all of it need apply to this organism.
Class: Genetic Information Processing > Replication and repair

Homologous recombination (HR) is essential for the accurate repair of DNA double-strand breaks (DSBs), potentially lethal lesions. HR takes place in the late S-G2 phase of the cell cycle and involves the generation of a single-stranded region of DNA, followed by strand invasion, formation of a Holliday junction, DNA synthesis using the intact strand as a template, branch migration and resolution. It is investigated that RecA/Rad51 family proteins play a central role. The breast cancer susceptibility protein Brca2 and the RecQ helicase BLM (Bloom syndrome mutated) are tumor suppressors that maintain genome integrity, at least in part, through HR.

Genes
recJ (CPS_4094): single-stranded-DNA-specific exonuclease RecJ [K07462; EC 3.1.-.-]
CPS_0137: single-strand binding protein family protein [K03111]
ssb (CPS_0930): single-strand binding protein [K03111]
recF (CPS_0003): DNA replication and repair protein RecF [K03629]
recO (CPS_4120): recombination protein O [K03584]
recR (CPS_3690): recombination protein RecR [K06187]
recA (CPS_4134): recA protein [K03553]
polA (CPS_4978): DNA polymerase I [K02335; EC 2.7.7.7]
ruvA (CPS_2116): Holliday junction DNA helicase RuvA [K03550]
ruvB (CPS_2117): Holliday junction DNA helicase RuvB [K03551; EC 5.6.2.4]
ruvC (CPS_2115): crossover junction endodeoxyribonuclease RuvC [K01159; EC 3.1.21.10]
recG (CPS_4976): ATP-dependent DNA helicase RecG [K03655; EC 5.6.2.4]
recB (CPS_2768): exodeoxyribonuclease V, beta subunit [K03582; EC 3.1.11.5]
recC (CPS_2769): exodeoxyribonuclease V, gamma subunit [K03583; EC 3.1.11.5]
CPS_0188: putative helicase [K03581; EC 3.1.11.5]
recD (CPS_2767): exodeoxyribonuclease V, alpha subunit [K03581; EC 3.1.11.5]
dnaE (CPS_1570): DNA polymerase III, alpha subunit [K02337; EC 2.7.7.7]
dnaN (CPS_0002): DNA polymerase III, beta subunit [K02338; EC 2.7.7.7]
dnaX (CPS_3744): DNA polymerase III, gamma/tau subunit [K02343; EC 2.7.7.7]
holA (CPS_1720): DNA polymerase III, delta subunit [K02340; EC 2.7.7.7]
holB (CPS_2303): DNA polymerase III, delta prime subunit [K02341; EC 2.7.7.7]
CPS_0780: exonuclease [K02342; EC 2.7.7.7]
dnaQ (CPS_2255): DNA polymerase III, epsilon subunit [K02342; EC 2.7.7.7]
CPS_4955: exonuclase [K02342; EC 2.7.7.7]
holC (CPS_0739): DNA polymerase III, chi subunit [K02339; EC 2.7.7.7]
priA (CPS_4366): primosomal protein N' [K04066; EC 5.6.2.4]
priB (CPS_0416): primosomal replication protein N [K02686]
CPS_3758: putative primosomal replication protein N'' [K04067]
